A KEGG organism pathway
Organism: Drosophila erecta (Eukaryotes > Animals > Insects > Diptera)
Projected from a reference pathway through KEGG orthologs, so not all of it need apply to this organism.

Reaction sequence 1:
1) D-Mannose => D-Mannose 6-phosphate. ATP + D-Mannose <=> ADP + D-Mannose 6-phosphate (R01326, EC 2.7.1.1). Catalysed by hexokinase: 6549026, Hex-A (6549781), Hex-t2 (6554255), Hex-t1 (6554256).
2) D-Mannose 6-phosphate <=> D-Mannose 1-phosphate (R01818, EC 5.4.2.8). Catalysed by phosphomannomutase: Pmm2 (6545170).
3) D-Mannose 1-phosphate => GDP-mannose. GTP + D-Mannose 1-phosphate <=> Diphosphate + GDP-mannose (R00885, EC 2.7.7.13). Catalysed by mannose-1-phosphate guanylyltransferase: Gmppa (6546592), Gmppb (6552095).

Reaction sequence 2:
1) GDP-mannose => GDP-4-dehydro-6-deoxy-D-mannose. GDP-mannose <=> GDP-4-dehydro-6-deoxy-D-mannose + H2O (R00888, EC 4.2.1.47). Catalysed by GDPmannose 4,6-dehydratase: Gmd (6540967).
2) GDP-4-dehydro-6-deoxy-D-mannose => GDP-L-fucose. GDP-L-fucose + NADP+ <=> GDP-4-dehydro-6-deoxy-D-mannose + NADPH + H+ (R05692, EC 1.1.1.271). Catalysed by GDP-L-fucose synthase: Gmer (6547371).

Further reactions:
  D-Fructose 6-phosphate <=> D-Mannose 6-phosphate. D-Mannose 6-phosphate <=> D-Fructose 6-phosphate (R00772, EC 5.3.1.8). Catalysed by mannose-6-phosphate isomerase: Mpi (6552278).
  D-Fructose => D-Fructose 6-phosphate. ATP + D-Fructose <=> ADP + D-Fructose 6-phosphate (R00760, EC 2.7.1.1). Catalysed by hexokinase: 6549026, Hex-A, Hex-t2, Hex-t1.
  D-Fructose 6-phosphate => D-Fructose 1,6-bisphosphate. ATP + D-Fructose 6-phosphate <=> ADP + D-Fructose 1,6-bisphosphate (R00756, EC 2.7.1.11). Catalysed by 6-phosphofructokinase 1: Pfk (6543331).
  D-Fructose 1,6-bisphosphate => D-Fructose 6-phosphate. D-Fructose 1,6-bisphosphate + H2O <=> D-Fructose 6-phosphate + Orthophosphate (R00762, EC 3.1.3.11). Catalysed by fructose-1,6-bisphosphatase I: fbp (6549100).
  D-Fructose 1,6-bisphosphate <=> D-Glyceraldehyde 3-phosphate. D-Fructose 1,6-bisphosphate <=> Glycerone phosphate + D-Glyceraldehyde 3-phosphate (R01068, EC 4.1.2.13). Catalysed by fructose-bisphosphate aldolase, class I: Ald1 (6554134), 6554260.
  D-Glyceraldehyde 3-phosphate <=> Glycerone phosphate (R01015, EC 5.3.1.1). Catalysed by triosephosphate isomerase (TIM): Tpi (6554221).
  beta-D-Fructose 2,6-bisphosphate => D-Fructose 6-phosphate. beta-D-Fructose 2,6-bisphosphate + H2O <=> D-Fructose 6-phosphate + Orthophosphate (R00763, EC 3.1.3.46). Catalysed by 6-phosphofructo-2-kinase / fructose-2,6-biphosphatase 2: Pfrx (6550348).
  D-Fructose => D-Fructose 1-phosphate. ATP + D-Fructose <=> ADP + D-Fructose 1-phosphate (R00866, EC 2.7.1.3). Catalysed by ketohexokinase: 6545892, 6545893, 6544584, 6544585.
  D-Fructose 1-phosphate <=> Glycerone phosphate + D-Glyceraldehyde (R02568, EC 4.1.2.13). Catalysed by fructose-bisphosphate aldolase, class I: Ald1, 6554260.
  D-Sorbitol <=> D-Fructose. D-Sorbitol + NAD+ <=> D-Fructose + NADH + H+ (R00875, EC 1.1.1.14). Catalysed by L-iditol 2-dehydrogenase: Sodh2 (6551925), Sodh1 (6553144).
  D-Sorbitol <=> alpha-D-Glucose. D-Sorbitol + NADP+ <=> alpha-D-Glucose + NADPH + H+ (R01787, EC 1.1.1.21). Catalysed by aldehyde reductase: 6544727, 6546412, 6543344, 6546411, ARY (26526251), Akr1B (6544726).

Name of this pathway: Fructose and mannose metabolism - Drosophila erecta
KEGG pathway der00051
Class: Metabolism > Carbohydrate metabolism

Modules complete in this genome:
  GDP-L-Fuc biosynthesis, GDP-Man => GDP-L-Fuc (M01016)
  GDP-Man biosynthesis, Man => GDP-Man (M01015)
  GDP-Man biosynthesis, Fru-6P => GDP-Man (M01000)
